Pathway: Regulation of actin cytoskeleton - Balearica regulorum gibbericeps (East African grey crowned-crane)
KEGG pathway breg04810
Organism: Balearica regulorum gibbericeps (East African grey crowned-crane) (Eukaryotes > Animals > Birds > other Neoaves)
The steps and any description are KEGG's general ones. This genome's genes are matched to them by orthology.
Class: Cellular Processes > Cell motility

Interactions and regulation (reference wiring, genes placed by orthology):
Key: -> activation, -| inhibition, => induced expression, =| repressed expression, --- binding, -+- dissociation, ..> indirect effect, -/- lost interaction, ... state change.
1-Acyl-sn-glycerol 3-phosphate -> LPAR1 group (LPAR1, LPAR2, LPAR4, LPAR5)
LPAR1 group -> GNA12/GNA13
GNA12/GNA13 -> ARHGEF12
ARHGEF12 -> RHOA
RHOA -> ROCK1; 104631160 [DIAPH2]
RHOA -| RAC1/RAC2/RAC3
RAC1/RAC2/RAC3 -> IQGAP1/IQGAP3; BAIAP2; PAK1 group (PAK1, PAK2, PAK3, PAK5, PAK6)
RAC1/RAC2/RAC3 -| the complex of ABI2 + NCKAP1 + CYFIP1/CYFIP2
PAK1 group phosphorylates ARHGEF6/ARHGEF7 and LIMK2
PAK1 group -| MYLK3 group (MYLK3, MYLK2, MYLK4, MYLK, 104642163 [MYLK]) (phosphorylation)
ARHGEF6/ARHGEF7 -| ARHGEF12
ARHGEF6/ARHGEF7 -> RAC1/RAC2/RAC3
MYLK3 group phosphorylates MYL2 group (MYL2, MYL9, MYL10, MYL12B, 104635449 [MYL12])
LIMK2 -| CFL2 (phosphorylation)
the complex of ABI2 + NCKAP1 + CYFIP1/CYFIP2 -| WASF1
WASF1 -> ACTR2 group (ACTR2, ACTR3B, ACTR3, ARPC1A, ARPC1B, ARPC2, ARPC3, ARPC5)
BAIAP2 -> WASF2
WASF2 -> ACTR2 group
ROCK1 -> MYL2 group
ROCK1 phosphorylates SLC9A1, PIP5K1C group (PIP5K1C, PIP5K1B, PIP5K1A, PIP4K2A, PIP4K2B, PIKFYVE) and LIMK2
ROCK1 -| PPP1CC group (PPP1CC, PPP1CB, PPP1R12A, PPP1R12B, 104633205 [PPP1R12B]) (phosphorylation)
PIP5K1C group is linked to VCL and ACTN1 via 1-Phosphatidyl-D-myo-inositol 4,5-bisphosphate/1-Phosphatidyl-1D-myo-inositol 3,4-bisphosphate
SLC9A1 -> EZR/RDX/MSN
PPP1CC group -| MYL2 group (dephosphorylation)
104631160 [DIAPH2] -> PFN4/PFN3/PFN2
CXCL12 -> CXCR4
CXCR4 -> GNA12/GNA13
F2 -> F2R
F2R -> GNA12/GNA13
INS -> EGFR group (EGFR, FGFR3, FGFR4, PDGFRA, PDGFRB, 104631202 [FGFR2])
EGFR group -> SOS2/SOS1
SOS2/SOS1 -> HRAS group (HRAS, KRAS, NRAS, RRAS2, MRAS)
HRAS group -> BRAF/RAF1/MOS; PIK3CD group (PIK3CD, PIK3CA, PIK3CB, PIK3R2, PIK3R1, PIK3R3, 104643797 [PIK3R1_2_3]); ARHGEF6
BRAF/RAF1/MOS phosphorylates MAP2K1/MAP2K2
MAP2K1/MAP2K2 phosphorylates MAPK1
MAPK1 -| ROCK1 (phosphorylation)
ARHGEF6 -> RAC1/RAC2/RAC3
EGF group (EGF, FGF1, FGF2, FGF6, FGF3, FGF16, FGF20, FGF9, FGF8, FGF7, FGF5, FGF18, FGF19, FGF23, PDGFA, PDGFB, PDGFC, PDGFD, 104642816 [FGF]) -> EGFR group
FN1 -> ITGA1 group (ITGA1, ITGA2, ITGA4, ITGA6, ITGA8, ITGA11, ITGAV, ITGAE, ITGB1, ITGB2, ITGB3, ITGB4, ITGB6, ITGB8)
ITGA1 group -> the complex of CRK/CRKL + 104631809 [PTK2]
the complex of CRK/CRKL + 104631809 [PTK2] -> DOCK1
DOCK1 -> RAC1/RAC2/RAC3
Acetylcholine -> BDKRB1 group (BDKRB1, BDKRB2, CHRM2, CHRM3, CHRM4, CHRM5)
BDKRB1 group -> GNG12
GNG12 -> FGD3; PAK1 group
FGD3 -> CDC42
CDC42 -> PAK1 group; IQGAP1/IQGAP3; WASL
WASL -> ACTR2 group
KNG1 -> BDKRB1 group
C5 group (C5, C6, C7, C8A, C8B, C9) -> AKT2/AKT3/AKT1
AKT2/AKT3/AKT1 -> RGCC (phosphorylation)
RGCC -> RHOA
VAV3/TIAM1 is linked to PIK3CD group via Phosphatidylinositol-3,4,5-trisphosphate
VAV3/TIAM1 -> RAC1/RAC2/RAC3
ARHGAP35 -| RHOA
BAIAP2 -> ENAH
APC2/APC -> ARHGEF4/SPATA13
ARHGEF4/SPATA13 -> RAC1/RAC2/RAC3
ACTG1/ACTB/104632918 [ACTB_G1] --- ACTR2 group
CYRIA/CYRIB -| RAC1/RAC2/RAC3
ACTG1/ACTB/104632918 [ACTB_G1] --- CFL2; PFN4/PFN3/PFN2; TMSB4X
SSH1/SSH2 dephosphorylates CFL2
MYH11/MYH9/MYH10 --- ACTG1/ACTB/104632918 [ACTB_G1]; MYL2 group
VCL is linked to PIP5K1C group via 1-Phosphatidyl-D-myo-inositol 4,5-bisphosphate/1-Phosphatidyl-1D-myo-inositol 3,4-bisphosphate
PIP5K1C group -| GSN

Genes:
FGF6 (104628991): fibroblast growth factor 6 [K04358]
MAP2K2 (104629471): dual specificity mitogen-activated protein kinase kinase 2 [K04369; EC 2.7.12.2]
BRAF (104629609): serine/threonine-protein kinase B-raf [K04365; EC 2.7.11.1]
ITGA2 (104629631): integrin alpha-2 [K06481]
PPP1R12B (104629708): protein phosphatase 1 regulatory subunit 12B [K12329]
ITGB4 (104629719): LOW QUALITY PROTEIN: integrin beta-4 [K06525]
ARHGEF7 (104630326): rho guanine nucleotide exchange factor 7 [K13710]
ARPC1A (104630434): actin-related protein 2/3 complex subunit 1A [K05757]
MYL10 (104630578): myosin regulatory light chain 10 [K12756]
RAC1 (104630597): ras-related C3 botulinum toxin substrate 1 [K04392]
ARPC3 (104630650): actin-related protein 2/3 complex subunit 3 [K05756]
PDGFB (104630694): platelet-derived growth factor subunit B [K17386]
PFN4 (104630818): profilin-4 [K05759]
C9 (104630829): complement component C9 [K04000]
ACTG1 (104630864): actin, cytoplasmic 1 [K05692]
HRAS (104631064): GTPase HRas [K02833]
RAC3 (104631092): ras-related C3 botulinum toxin substrate 3 [K07861]
104631160: diaphanous 2 [K05741]
WASL (104631198): neural Wiskott-Aldrich syndrome protein [K23612]
104631202: fibroblast growth factor receptor 2-like [K05093; EC 2.7.10.1]
ACTB (104631241): LOW QUALITY PROTEIN: actin, cytoplasmic 1-like [K05692]
PDGFA (104631307): platelet-derived growth factor subunit A [K04359]
FGF3 (104631449): fibroblast growth factor 3 [K04358]
MYL12B (104631451): myosin regulatory light chain 12 [K12757]
FGF16 (104631634): fibroblast growth factor 16 [K04358]
MYLK3 (104631681): myosin light chain kinase 3 [K00907; EC 2.7.11.18]
CRK (104631759): LOW QUALITY PROTEIN: adapter molecule crk [K04438]
104631809: focal adhesion kinase 1-like [K05725; EC 2.7.10.2]
PXN (104632256): paxillin [K05760]
NCKAP1 (104632433): nck-associated protein 1 [K05750]
ARHGAP35 (104632441): rho GTPase-activating protein 35 [K05732]
AKT2 (104632555): RAC-beta serine/threonine-protein kinase [K04456; EC 2.7.11.1]
WASF2 (104632578): wiskott-Aldrich syndrome protein family member 2 [K05748]
ARHGEF4 (104632611): rho guanine nucleotide exchange factor 4 isoform X1 [K05769]
ITGA1 (104632677): integrin alpha-1 [K06480]
RAF1 (104632729): RAF proto-oncogene serine/threonine-protein kinase-like [K04366; EC 2.7.11.1]
104632918: actin, cytoplasmic type 5 isoform X1 [K05692]
PFN3 (104632924): profilin-3 [K05759]
104633205: protein phosphatase 1 regulatory subunit 12B [K12329]
WASF1 (104633353): WAS protein family, member 1 [K05753]
FN1 (104633398): fibronectin [K05717]
CXCR4 (104633630): C-X-C chemokine receptor type 4 [K04189]
PIP5K1C (104633738): phosphatidylinositol 4-phosphate 5-kinase type-1 gamma [K00889; EC 2.7.1.68]
EGF (104633850): pro-epidermal growth factor [K04357]
ITGAE (104633933): integrin alpha-E [K06524]
FGF20 (104633980): fibroblast growth factor [K04358]
PAK1 (104634174): serine/threonine-protein kinase PAK 1 [K04409; EC 2.7.11.1]
CHRM5 (104634246): muscarinic acetylcholine receptor M5 [K04133]
PAK3 (104634270): serine/threonine-protein kinase PAK 3 isoform X1 [K05733; EC 2.7.11.1]
APC2 (104634276): LOW QUALITY PROTEIN: adenomatous polyposis coli protein 2 [K02085]
KRAS (104634279): GTPase KRas isoform X1 [K07827]
ITGB6 (104634286): integrin beta-6 [K06589]
LPAR1 (104634297): lysophosphatidic acid receptor 1 [K04289]
CHRM4 (104634336): muscarinic acetylcholine receptor M4 [K04132]
PIK3R2 (104634362): LOW QUALITY PROTEIN: phosphatidylinositol 3-kinase regulatory subunit beta-like [K02649]
PIK3R1 (104634486): phosphatidylinositol 3-kinase regulatory subunit alpha isoform X1 [K02649]
RAC2 (104634577): ras-related C3 botulinum toxin substrate 2 [K07860]
ITGB1 (104634774): integrin beta-1 [K05719]
SSH1 (104634798): protein phosphatase Slingshot homolog 1 [K05766; EC 3.1.3.16, 3.1.3.48]
GSN (104634830): gelsolin [K05768]
SSH2 (104634908): protein phosphatase Slingshot homolog 2 [K05766; EC 3.1.3.16, 3.1.3.48]
SOS2 (104634926): LOW QUALITY PROTEIN: son of sevenless homolog 2 [K03099]
IQGAP3 (104634929): Ras GTPase-activating-like protein IQGAP2/3 [K05767]
NRAS (104635027): GTPase NRas [K07828]
ENAH (104635099): protein enabled homolog isoform X1 [K05746]
IQGAP1 (104635111): ras GTPase-activating-like protein IQGAP1 [K16848]
LIMK2 (104635433): LIM domain kinase 2 [K05744; EC 2.7.11.1]
FGF9 (104635437): fibroblast growth factor 9 [K04358]
104635449: myosin regulatory light chain 12 [K12757]
AKT3 (104635541): RAC-gamma serine/threonine-protein kinase [K04456; EC 2.7.11.1]
FGF2 (104635922): fibroblast growth factor 2 [K18497]
PIK3CD (104636125): LOW QUALITY PROTEIN: phosphatidylinositol 4,5-bisphosphate 3-kinase catalytic subunit delta isoform [K00922; EC 2.7.1.153]
C5 (104636219): complement C5 [K03994]
PIP4K2A (104636258): phosphatidylinositol 5-phosphate 4-kinase type-2 alpha [K00920; EC 2.7.1.149]
PPP1CC (104636316): LOW QUALITY PROTEIN: serine/threonine-protein phosphatase PP1-gamma catalytic subunit-like [K06269; EC 3.1.3.16]
ARHGEF6 (104636319): rho guanine nucleotide exchange factor 6 [K05729]
CXCL12 (104636404): stromal cell-derived factor 1 [K10031]
FGF8 (104636413): fibroblast growth factor 8 [K04358]
ROCK1 (104636471): rho-associated protein kinase 1 [K04514; EC 2.7.11.39]
C8A (104636492): complement component C8 alpha chain isoform X1 [K03997]
C8B (104636493): complement component C8 beta chain [K03998]
PIKFYVE (104636529): 1-phosphatidylinositol 3-phosphate 5-kinase [K00921; EC 2.7.1.150]
PAK6 (104636632): serine/threonine-protein kinase PAK 6 isoform X1 [K05735; EC 2.7.11.1]
PIK3CA (104636734): LOW QUALITY PROTEIN: phosphatidylinositol 4,5-bisphosphate 3-kinase catalytic subunit alpha isoform [K00922; EC 2.7.1.153]
PAK5 (104636741): serine/threonine-protein kinase PAK 7 [K05736; EC 2.7.11.1]
ITGB3 (104636756): integrin beta-3 [K06493]
CYRIA (104636844): protein FAM49A isoform X1 [K27976]
PAK2 (104637047): serine/threonine-protein kinase PAK 2 [K04410; EC 2.7.11.1]
ITGAV (104637064): integrin alpha-V [K06487]
ACTR3B (104637129): actin-related protein 3B [K18584]
F2 (104637160): prothrombin [K01313; EC 3.4.21.5]
CYFIP1 (104637219): cytoplasmic FMR1 interacting protein [K05749]
MYH11 (104637233): myosin-11 isoform X1 [K10352]
PDGFC (104637340): LOW QUALITY PROTEIN: platelet-derived growth factor C [K05450]
SLC9A1 (104637383): sodium/hydrogen exchanger 1 [K05742]
PIK3CB (104637393): phosphatidylinositol 4,5-bisphosphate 3-kinase catalytic subunit beta isoform [K00922; EC 2.7.1.153]
DOCK1 (104637486): dedicator of cytokinesis protein 2 [K13708]
FGD3 (104637598): FYVE, RhoGEF and PH domain-containing protein 3 [K05722]
ITGA6 (104637631): integrin alpha-6 [K06485]
EZR (104637641): ezrin isoform X1 [K08007]
LPAR2 (104637652): lysophosphatidic acid receptor 2 [K04291]
FGFR4 (104637663): fibroblast growth factor receptor 4 [K05095; EC 2.7.10.1]
BDKRB1 (104637781): LOW QUALITY PROTEIN: B1 bradykinin receptor [K03915]
BDKRB2 (104637782): B2 bradykinin receptor [K03916]
PPP1CB (104637786): serine/threonine-protein phosphatase PP1-beta catalytic subunit [K06269; EC 3.1.3.16]
PDGFRB (104637989): platelet-derived growth factor receptor beta [K05089; EC 2.7.10.1]
PIP4K2B (104638008): phosphatidylinositol 5-phosphate 4-kinase type-2 beta [K00920; EC 2.7.1.149]
ARHGEF12 (104638010): rho guanine nucleotide exchange factor 12 [K07532]
MYL9 (104638047): myosin regulatory light chain 9 [K12755]
RGCC (104638134): regulator of cell cycle RGCC [K26108]
EGFR (104638183): LOW QUALITY PROTEIN: epidermal growth factor receptor [K04361; EC 2.7.10.1]
FGF23 (104638194): fibroblast growth factor 23 [K22428]
ITGA4 (104638423): integrin alpha-4 [K06483]
PIP5K1B (104638444): phosphatidylinositol 4-phosphate 5-kinase type-1 beta [K00889; EC 2.7.1.68]
ACTR3 (104638509): actin-related protein 3 [K18584]
MYL2 (104638679): myosin regulatory light chain 2, ventricular/cardiac muscle isoform [K10351]
SPATA13 (104638783): spermatogenesis-associated protein 13 isoform X1 [K05769]
MOS (104638931): proto-oncogene serine/threonine-protein kinase mos [K04367; EC 2.7.11.1]
FGF7 (104638935): fibroblast growth factor 7 [K04358]
GNA13 (104639304): guanine nucleotide-binding protein subunit alpha-13 [K04639]
PDGFRA (104639315): platelet-derived growth factor receptor alpha [K04363; EC 2.7.10.1]
MYH9 (104639335): myosin-9 [K10352]
ARPC2 (104639414): actin-related protein 2/3 complex subunit 2 [K05758]
CYFIP2 (104639441): cytoplasmic FMR1 interacting protein [K05749]
INS (104639471): insulin [K04526]
CRKL (104639474): crk-like protein [K04438]
F2R (104639488): proteinase-activated receptor 1 [K03914]
ACTN1 (104639535): alpha-actinin-1 isoform X1 [K05699]
LPAR5 (104639747): lysophosphatidic acid receptor 5 [K08390]
MAP2K1 (104639949): dual specificity mitogen-activated protein kinase kinase 1 [K04368; EC 2.7.12.2]
MYH10 (104640028): myosin heavy chain 9/10/11/14 [K10352]
PFN2 (104640043): profilin-2 [K05759]
AKT1 (104640250): RAC-alpha serine/threonine-protein kinase [K04456; EC 2.7.11.1]
ITGB2 (104640348): integrin beta-2 [K06464]
C7 (104640411): complement component C7 [K03996]
C6 (104640412): complement component C6 [K03995]
APC (104640759): adenomatous polyposis coli protein [K02085]
PIK3R3 (104641031): phosphatidylinositol 3-kinase regulatory subunit gamma [K02649]
MSN (104641052): moesin [K05763]
ACTR2 (104641105): actin-related protein 2 [K17260]
MAPK1 (104641266): LOW QUALITY PROTEIN: mitogen-activated protein kinase 1-like [K04371; EC 2.7.11.24]
ITGA11 (104641270): integrin alpha 11 [K06587]
RHOA (104641328): transforming protein RhoA [K04513]
RDX (104641341): radixin [K05762]
PDGFD (104641405): platelet-derived growth factor D [K05450]
VCL (104641498): vinculin [K05700]
ARPC5 (104641558): actin-related protein 2/3 complex subunit 5 [K05754]
FGF5 (104641625): fibroblast growth factor [K04358]
FGFR3 (104641774): fibroblast growth factor receptor 3 [K05094; EC 2.7.10.1]
RRAS2 (104641797): ras-related protein R-Ras2 [K07830]
CDC42 (104641862): cell division control protein 42 homolog isoform X1 [K04393]
CYRIB (104641925): protein FAM49B [K27976]
ITGB8 (104641989): integrin beta-8 isoform X1 [K06591]
PPP1R12A (104642045): protein phosphatase 1 regulatory subunit 12A [K06270]
GNA12 (104642082): guanine nucleotide-binding protein subunit alpha-12 [K04346]
FGF18 (104642137): fibroblast growth factor 18 [K04358]
104642163: myosin light chain kinase, smooth muscle-like [K00907; EC 2.7.11.18]
PIP5K1A (104642252): phosphatidylinositol 4-phosphate 5-kinase type-1 alpha [K00889; EC 2.7.1.68]
MYLK2 (104642312): neurofilament heavy polypeptide-like [K00907; EC 2.7.11.18]
LPAR4 (104642363): lysophosphatidic acid receptor 4 [K04275]
ABI2 (104642385): abl interactor 2 [K05751]
VAV3 (104642611): guanine nucleotide exchange factor VAV3 [K05730]
104642816: fibroblast growth factor [K04358]
MYLK4 (104643080): myosin light chain kinase 3-like [K00907; EC 2.7.11.18]
ITGA8 (104643187): integrin alpha-8 [K06584]
KNG1 (104643218): kininogen-1 [K03898]
TMSB4X (104643225): thymosin beta-4 [K05764]
BAIAP2 (104643242): brain-specific angiogenesis inhibitor 1-associated protein 2 [K05627]
CHRM2 (104643354): muscarinic acetylcholine receptor M2 [K04130]
MYLK (104643460): myosin light chain kinase, smooth muscle isoform X1 [K00907; EC 2.7.11.18]
ARPC1B (104643585): actin-related protein 2/3 complex subunit 1B [K05757]
MRAS (104643636): ras-related protein M-Ras [K07831]
SOS1 (104643786): son of sevenless homolog 1 [K03099]
104643797: phosphatidylinositol 3-kinase regulatory subunit alpha-like [K02649]
FGF1 (104643806): fibroblast growth factor 1 isoform X1 [K18496]
FGF19 (104643811): fibroblast growth factor 19 [K22603]
CHRM3 (104643921): muscarinic acetylcholine receptor M3 [K04131]
CFL2 (104643950): cofilin-2 [K05765]
TIAM1 (104644146): T-lymphoma invasion and metastasis-inducing protein 1 [K05731]
GNG12 (104644171): guanine nucleotide-binding protein G(I)/G(S)/G(O) subunit gamma-12 [K04347]

Compounds on the reference map, across all species:
1-Acyl-sn-glycerol 3-phosphate; Acetylcholine; 1-Phosphatidyl-D-myo-inositol 4,5-bisphosphate; Phosphatidylinositol-3,4,5-trisphosphate; 1-Phosphatidyl-1D-myo-inositol 3,4-bisphosphate

Related pathways:
MAPK signaling pathway; Focal adhesion; Adherens junction
